1-deoxy-D-xylulose 5-phosphate biosynthesis in Aeromicrobium flavum

Class: Metabolic intermediate biosynthesis. Proteins placed by automatic annotation (unreviewed entries).

Sub-pathway: 1-deoxy-D-xylulose 5-phosphate from D-glyceraldehyde 3-phosphate and pyruvate
Step 1 of 1: 1-deoxy-D-xylulose-5-phosphate synthase (EC 2.2.1.7). Genes: dxs1 (AFL01nite_23580, A0A512HX63)
  D-glyceraldehyde 3-phosphate + pyruvate + H(+) = 1-deoxy-D-xylulose 5-phosphate + CO2 [RHEA:12605]
